Protein homeostasis > ubiquitin-proteasome system > 26S proteasome > 19S regulatory particle > non-ATPase components > regulatory component RPN13
Selaginella moellendorffii, MapMan bin assignment (PLAZA 5.0)

Identifier: 19.2.5.2.2.12
Parent bin: Protein homeostasis > ubiquitin-proteasome system > 26S proteasome > 19S regulatory particle > non-ATPase components

Genes assigned to this bin (1):
- SMO116G0379
